Urea degradation in Pseudorhodoferax soli

Class: Nitrogen metabolism. Proteins placed by automatic annotation (unreviewed entries).

Sub-pathway: CO(2) and NH(3) from urea (urease route)
Step 1 of 1: urease (EC 3.5.1.5). Genes: ureA (DES41_101548, A0A368Y775), ureB (DES41_101549, A0A368Y9D3), ureC (DES41_101550, A0A368YAT7)
  urea + 2 H2O + H(+) = hydrogencarbonate + 2 NH4(+) [RHEA:20557]
